# Vesicle trafficking > post-Golgi trafficking > clathrin coated vesicle (CCV) machinery > AP-1 trans-Golgi network cargo adaptor complex > small subunit sigma (AP1S)

Organism: Cenchrus purpureus
Source: MapMan bin assignment (PLAZA 5.0)

Genes assigned to this bin (5):
- GWHGAORA020215
- GWHGAORA029562
- GWHGAORA029585
- GWHGAORA050425
- GWHGAORA056936

Identifier: 22.3.1.2.4
Parent bin: Vesicle trafficking > post-Golgi trafficking > clathrin coated vesicle (CCV) machinery > AP-1 trans-Golgi network cargo adaptor complex
